RNA processing > pre-mRNA splicing > spliceosome-associated non-snRNP factor activities > SMU splicing factor complex
Dioscorea dumetorum, MapMan bin assignment (PLAZA 5.0)

Identifier: 16.2.6.10
Parent bin: RNA processing > pre-mRNA splicing > spliceosome-associated non-snRNP factor activities
Child terms with annotated genes: RNA processing > pre-mRNA splicing > spliceosome-associated non-snRNP factor activities > SMU splicing factor complex > component SMU1 (2); RNA processing > pre-mRNA splicing > spliceosome-associated non-snRNP factor activities > SMU splicing factor complex > component SMU2 (2)

RNA processing > pre-mRNA splicing > spliceosome-associated non-snRNP factor activities > SMU splicing factor complex > component SMU1 (2):
DDU272G0448 DDU341G0013

RNA processing > pre-mRNA splicing > spliceosome-associated non-snRNP factor activities > SMU splicing factor complex > component SMU2 (2):
DDU272G0346 DDU337G0011
